Organism: Digitaria exilis

Inferred computationally, by protein orthology, from the curated rice pathway; names of forms and residue numbers follow that pathway's proteins.

Steps in order:

1. GA53+O2+alpha-ketoglutarate->GA44+CO2+succinate
Reaction: GA53 + O2 + 2OG → GA44 + CO2 + SUCCA
Location: cytosol
Catalysed by: gibberellin 20-oxidase, gibberellin 2-beta-dioxygenase activity (EC 1.14.11.13)
Where:
  GA53 = gibberellin A53
  2OG = 2-oxoglutarate(2-)
  GA44 = gibberellin A44
  SUCCA = succinate(2-)
  gibberellin 20-oxidase = any of Homologues of gibberellin 2-beta-dioxygenase 7 (LOC_OS07G01340.1), Dexi5A01G0003550
  Homologues of gibberellin 2-beta-dioxygenase 7 (LOC_OS07G01340.1) = any of Dexi2A01G0000250, Dexi2B01G0000220
Leads to: step 2

2. GA44+alpha-ketoglutarate+O2->GA19+succinate+CO2
Reaction: GA44 + O2 + 2OG → GA19 + CO2 + SUCCA
Location: cytosol
Catalysed by: gibberellin 20-oxidase, gibberellin 2-beta-dioxygenase activity (EC 1.14.11.13)
Where:
  GA19 = gibberellin A19
Leads to: step 4, step 3

3. GA19+O2+alpha-ketoglutarate->GA20+CO2+succinate
Reaction: GA19 + O2 + 2OG → GA20 + CO2 + SUCCA
Location: cytosol
Where:
  GA20 = gibberellin A20

4. GA19+O2+alpha-ketoglutarate->GA17+succinate+CO2
Reaction: GA19 + O2 + 2OG → GA17 + CO2 + SUCCA
Location: cytosol
Catalysed by: gibberellin 20-oxidase, gibberellin 2-beta-dioxygenase activity (EC 1.14.11.13)
Where:
  GA17 = gibberellin A17

Participating genes (3): Dexi2A01G0000250, Dexi2B01G0000220, Dexi5A01G0003550

Name of the pathway: Gibberellin biosynthesis III (early C-13 hydroxylation)
Plant Reactome R-DEX-1119294; GO: gibberellin biosynthetic process (GO:0009686)

Parent pathway: Hormone signaling, transport, and metabolism